MapMan bin: RNA processing > RNA homeostasis > mRNA deadenylation-dependent decay > mRNA decay factor (PAT1)
Species: Solanum lycopersicum
Database: MapMan bin assignment (MapMan store resource 539)
Identifier: 16.4.3.5
Parent bin: RNA processing > RNA homeostasis > mRNA deadenylation-dependent decay

Genes assigned to this bin (4):
- LOC101260608 (protein PAT1 homolog 2)
- LOC101253667 (protein PAT1 homolog)
- Solyc07g043530
- Solyc05g016240
